N-acetylmuramate degradation in Asanoa ishikariensis

Class: Amino-sugar metabolism. Proteins placed by automatic annotation (unreviewed entries).

Member: N-acetylmuramic acid 6-phosphate etherase (EC 4.2.1.126). Genes: murQ (SAMN05421684_1775, A0A1H3N2P0)
  N-acetyl-D-muramate 6-phosphate + H2O = N-acetyl-D-glucosamine 6-phosphate + (R)-lactate [RHEA:26410]
